Organism: Cucumis sativus L.
Source: MapMan bin assignment (PLAZA 5.0)

Genes assigned to this bin (1):
- CsaV3_1G044730

MapMan bin: Vesicle trafficking > post-Golgi trafficking > clathrin coated vesicle (CCV) machinery > AP-5 cargo adaptor complex > large subunit zeta (AP5Z)
Identifier: 22.3.1.6.1
Parent bin: Vesicle trafficking > post-Golgi trafficking > clathrin coated vesicle (CCV) machinery > AP-5 cargo adaptor complex
